Organism: Kordia algicida OT-1. Proteins placed by automatic annotation (unreviewed entries).

Member: D-alanine--D-alanine ligase (EC 6.3.2.4). Genes: ddl (KAOT1_22331, A9E1J4)
  2 D-alanine + ATP = D-alanyl-D-alanine + ADP + phosphate + H(+) [RHEA:11224]
Member: UDP-N-acetylmuramate dehydrogenase (EC 1.3.1.98). Genes: murB (KAOT1_22216, A9E1D0)
  UDP-N-acetyl-alpha-D-muramate + NADP(+) = UDP-N-acetyl-3-O-(1-carboxyvinyl)-alpha-D-glucosamine + NADPH + H(+) [RHEA:12248]
Member: glutamate racemase (EC 5.1.1.3). Genes: murI (KAOT1_19902, A9DPL1)
  L-glutamate = D-glutamate [RHEA:12813]
Member: UDP-N-acetylmuramoyl-L-alanine--D-glutamate ligase (EC 6.3.2.9). Genes: murD (KAOT1_12502, A9DJ62)
  UDP-N-acetyl-alpha-D-muramoyl-L-alanine + D-glutamate + ATP = UDP-N-acetyl-alpha-D-muramoyl-L-alanyl-D-glutamate + ADP + phosphate + H(+) [RHEA:16429]
Member: UDP-N-acetylglucosamine 1-carboxyvinyltransferase (EC 2.5.1.7). Genes: murA (KAOT1_09236, A9E3N4)
  phosphoenolpyruvate + UDP-N-acetyl-alpha-D-glucosamine = UDP-N-acetyl-3-O-(1-carboxyvinyl)-alpha-D-glucosamine + phosphate [RHEA:18681]
Member: UDP-N-acetylmuramate--L-alanine ligase (EC 6.3.2.8). Genes: murC (KAOT1_12487, A9DJ56)
  UDP-N-acetyl-alpha-D-muramate + L-alanine + ATP = UDP-N-acetyl-alpha-D-muramoyl-L-alanine + ADP + phosphate + H(+) [RHEA:23372]
Member: UDP-N-acetylmuramoyl-L-alanyl-D-glutamate--2,6-diaminopimelate ligase (EC 6.3.2.13). Genes: murE (KAOT1_12512, A9DJ66)
  UDP-N-acetyl-alpha-D-muramoyl-L-alanyl-D-glutamate + meso-2,6-diaminopimelate + ATP = UDP-N-acetyl-alpha-D-muramoyl-L-alanyl-gamma-D-glutamyl-meso-2,6-diaminopimelate + ADP + phosphate + H(+) [RHEA:23676]
Member: UDP-N-acetylmuramoyl-tripeptide--D-alanyl-D-alanine ligase (EC 6.3.2.10). Genes: murF (KAOT1_20992, A9DMD2)
  D-alanyl-D-alanine + UDP-N-acetyl-alpha-D-muramoyl-L-alanyl-gamma-D-glutamyl-meso-2,6-diaminopimelate + ATP = UDP-N-acetyl-alpha-D-muramoyl-L-alanyl-gamma-D-glutamyl-meso-2,6-diaminopimeloyl-D-alanyl-D-alanine + ADP + phosphate + H(+) [RHEA:28374]
Member: phospho-N-acetylmuramoyl-pentapeptide-transferase (EC 2.7.8.13). Genes: murG (KAOT1_12507, A9DJ64)
  UDP-N-acetyl-alpha-D-muramoyl-L-alanyl-gamma-D-glutamyl-meso-2,6-diaminopimeloyl-D-alanyl-D-alanine + di-trans,octa-cis-undecaprenyl phosphate = di-trans,octa-cis-undecaprenyl diphospho-N-acetyl-alpha-D-muramoyl-L-alanyl-D-glutamyl-meso-2,6-diaminopimeloyl-D-alanyl-D-alanine + UMP [RHEA:28386]
Member: undecaprenyldiphospho-muramoylpentapeptide beta-N-acetylglucosaminyltransferase (EC 2.4.1.227). Genes: murG (KAOT1_12492, A9DJ58)
  di-trans,octa-cis-undecaprenyl diphospho-N-acetyl-alpha-D-muramoyl-L-alanyl-D-glutamyl-meso-2,6-diaminopimeloyl-D-alanyl-D-alanine + UDP-N-acetyl-alpha-D-glucosamine = di-trans,octa-cis-undecaprenyl diphospho-[N-acetyl-alpha-D-glucosaminyl-(1->4)]-N-acetyl-alpha-D-muramoyl-L-alanyl-D-glutamyl-meso-2,6-diaminopimeloyl-D-alanyl-D-alanine + UDP + H(+) [RHEA:31227]
Other members. Genes: KAOT1_10501 (A9EB59)

Pathway: peptidoglycan biosynthesis (cell wall biogenesis) in Kordia algicida OT-1.
